Pyridoxine 5'-phosphate biosynthesis in Pontixanthobacter aquaemixtae

Class: Cofactor biosynthesis. Proteins placed by automatic annotation (unreviewed entries).

Sub-pathway: pyridoxine 5'-phosphate from D-erythrose 4-phosphate
Step 4 of 5: 4-hydroxythreonine-4-phosphate dehydrogenase (EC 1.1.1.262). Genes: pdxA (GRI41_08075, A0A844ZSE8)
  4-(phosphooxy)-L-threonine + NAD(+) = 3-amino-2-oxopropyl phosphate + CO2 + NADH [RHEA:32275]
Step 5 of 5: pyridoxine 5'-phosphate synthase (EC 2.6.99.2). Genes: pdxJ (GRI41_02675, A0A844ZPP8)
  3-amino-2-oxopropyl phosphate + 1-deoxy-D-xylulose 5-phosphate = pyridoxine 5'-phosphate + phosphate + 2 H2O + H(+) [RHEA:15265]
